Organism: Sporisorium graminicola. Proteins placed by automatic annotation (unreviewed entries).

Other members. Genes: EX895_006201 (A0A4U7KLM2)

Pathway: S-adenosylmethioninamine biosynthesis (amine and polyamine biosynthesis) in Sporisorium graminicola.
